A KEGG organism pathway
Organism: Rossellomorea sp. y25 (Prokaryotes > Bacteria > Bacilli > Rossellomorea)
The steps and any description are KEGG's general ones. This genome's genes are matched to them by orthology.

Reaction sequence 1 (genes listed for only part of it):
(1) GTP => Formamidopyrimidine nucleoside triphosphate. GTP + H2O <=> Formamidopyrimidine nucleoside triphosphate (R00428, EC 3.5.4.16). Catalysed by GTP cyclohydrolase IA: folE (V2W31_14150).
(2) Formamidopyrimidine nucleoside triphosphate => 2,5-Diaminopyrimidine nucleoside triphosphate. Formamidopyrimidine nucleoside triphosphate + H2O <=> 2,5-Diaminopyrimidine nucleoside triphosphate + Formate (R05046, EC 3.5.4.16). Catalysed by GTP cyclohydrolase IA: folE.
(3) 2,5-Diaminopyrimidine nucleoside triphosphate <=> 2,5-Diamino-6-(5'-triphosphoryl-3',4'-trihydroxy-2'-oxopentyl)-amino-4-oxopyrimidine (R05048, EC 3.5.4.16). Catalysed by GTP cyclohydrolase IA: folE.
(4) 2,5-Diamino-6-(5'-triphosphoryl-3',4'-trihydroxy-2'-oxopentyl)-amino-4-oxopyrimidine => 7,8-Dihydroneopterin 3'-triphosphate. 7,8-Dihydroneopterin 3'-triphosphate + H2O <=> 2,5-Diamino-6-(5'-triphosphoryl-3',4'-trihydroxy-2'-oxopentyl)-amino-4-oxopyrimidine (R04639, EC 3.5.4.16). Catalysed by GTP cyclohydrolase IA: folE.
(5) 7,8-Dihydroneopterin 3'-triphosphate => Dihydroneopterin phosphate. Reaction R04638. No gene is listed for this step.
(6) Dihydroneopterin phosphate => 7,8-Dihydroneopterin. Reaction R04621. No gene is listed for this step.
Alternative to steps 5-6: 7,8-Dihydroneopterin 3'-triphosphate => 7,8-Dihydroneopterin. 7,8-Dihydroneopterin 3'-triphosphate + 3 H2O <=> 7,8-Dihydroneopterin + 3 Orthophosphate (R04620, EC 3.1.3.1). Catalysed by alkaline phosphatase: V2W31_19475, V2W31_21885; alkaline phosphatase D: V2W31_04025.
(7) 7,8-Dihydroneopterin => 6-(Hydroxymethyl)-7,8-dihydropterin. 7,8-Dihydroneopterin <=> Glycolaldehyde + 6-(Hydroxymethyl)-7,8-dihydropterin (R03504, EC 4.1.2.25). Catalysed by 7,8-dihydroneopterin aldolase/epimerase/oxygenase: folB (V2W31_00480).
(8) 6-(Hydroxymethyl)-7,8-dihydropterin => 6-Hydroxymethyl-7,8-dihydropterin diphosphate. ATP + 6-(Hydroxymethyl)-7,8-dihydropterin <=> AMP + 6-Hydroxymethyl-7,8-dihydropterin diphosphate (R03503, EC 2.7.6.3). Catalysed by 2-amino-4-hydroxy-6-hydroxymethyldihydropteridine diphosphokinase: folK (V2W31_00485).
(9) From the product of step 7: 6-(Hydroxymethyl)-7,8-dihydropterin => Dihydropteroate. 6-(Hydroxymethyl)-7,8-dihydropterin + 4-Aminobenzoate <=> Dihydropteroate + H2O (R03066, EC 2.5.1.15). Catalysed by dihydropteroate synthase: folP (V2W31_00475).
(10) From the product of step 8: 6-Hydroxymethyl-7,8-dihydropterin diphosphate => Dihydropteroate. 6-Hydroxymethyl-7,8-dihydropterin diphosphate + 4-Aminobenzoate <=> Diphosphate + Dihydropteroate (R03067, EC 2.5.1.15). Catalysed by dihydropteroate synthase: folP.
(11) Dihydropteroate => Dihydrofolate. ATP + Dihydropteroate + L-Glutamate <=> ADP + Orthophosphate + Dihydrofolate (R02237, EC 6.3.2.12, 6.3.2.17). Catalysed by dihydrofolate synthase / folylpolyglutamate synthase: V2W31_16490.
(12) Dihydrofolate <=> Tetrahydrofolate. Tetrahydrofolate + NAD+ <=> Dihydrofolate + NADH + H+ (R00936, EC 1.5.1.3). Catalysed by dihydrofolate reductase: V2W31_13650. Alternatively: Tetrahydrofolate + NADP+ <=> Dihydrofolate + NADPH + H+ (R00939, EC 1.5.1.3). Catalysed by dihydrofolate reductase: V2W31_13650.

Reaction sequence 2:
(1) GTP => Formamidopyrimidine nucleoside triphosphate. Reaction R00428 (folE), as in step 1 of reaction sequence 1.
(2) Formamidopyrimidine nucleoside triphosphate => 2,5-Diaminopyrimidine nucleoside triphosphate. Reaction R05046 (folE), as in step 2 of reaction sequence 1.
(3) 2,5-Diaminopyrimidine nucleoside triphosphate => 2,5-Diamino-6-(5'-triphosphoryl-3',4'-trihydroxy-2'-oxopentyl)-amino-4-oxopyrimidine. Reaction R05048 (folE), as in step 3 of reaction sequence 1.
(4) 2,5-Diamino-6-(5'-triphosphoryl-3',4'-trihydroxy-2'-oxopentyl)-amino-4-oxopyrimidine => 7,8-Dihydroneopterin 3'-triphosphate. Reaction R04639 (folE), as in step 4 of reaction sequence 1.
(5) 7,8-Dihydroneopterin 3'-triphosphate => 6-Carboxy-5,6,7,8-tetrahydropterin. 7,8-Dihydroneopterin 3'-triphosphate + H2O <=> 6-Carboxy-5,6,7,8-tetrahydropterin + Acetaldehyde + Triphosphate (R09959, EC 4.1.2.50). Catalysed by 6-pyruvoyltetrahydropterin/6-carboxytetrahydropterin synthase: V2W31_08875.
(6) 6-Carboxy-5,6,7,8-tetrahydropterin => 7-Carboxy-7-carbaguanine. 6-Carboxy-5,6,7,8-tetrahydropterin <=> 7-Carboxy-7-carbaguanine + Ammonia (R10002, EC 4.3.99.3). Catalysed by 7-carboxy-7-deazaguanine synthase: queE (V2W31_08880).
(7) 7-Carboxy-7-carbaguanine => 7-Cyano-7-carbaguanine. 2 ATP + Ammonia + 7-Carboxy-7-carbaguanine <=> 2 AMP + 2 Diphosphate + 7-Cyano-7-carbaguanine (R09978, EC 6.3.4.20). Catalysed by 7-cyano-7-deazaguanine synthase: queC (V2W31_08870).
(8) 7-Cyano-7-carbaguanine => 7-Aminomethyl-7-carbaguanine. 7-Aminomethyl-7-carbaguanine + 2 NADP+ <=> 7-Cyano-7-carbaguanine + 2 NADPH + 2 H+ (R07605, EC 1.7.1.13). Catalysed by 7-cyano-7-deazaguanine reductase: queF (V2W31_02820).

Further reactions:
GTP => 2,5-Diamino-6-(5-phospho-D-ribosylamino)pyrimidin-4(3H)-one. GTP + 4 H2O <=> Formate + 2,5-Diamino-6-(5-phospho-D-ribosylamino)pyrimidin-4(3H)-one + 2 Orthophosphate (R00425, EC 3.5.4.25). Catalysed by 3,4-dihydroxy 2-butanone 4-phosphate synthase / GTP cyclohydrolase II: V2W31_13285.
7,8-Dihydroneopterin 3'-triphosphate => 6-Pyruvoyltetrahydropterin. 7,8-Dihydroneopterin 3'-triphosphate <=> 6-Pyruvoyltetrahydropterin + Triphosphate (R04286, EC 4.2.3.12). Catalysed by 6-pyruvoyltetrahydropterin/6-carboxytetrahydropterin synthase: V2W31_08875.
7,8-Dihydroneopterin => 7,8-Dihydroxanthopterin. 7,8-Dihydroneopterin + Oxygen <=> 7,8-Dihydroxanthopterin + Formate + Glycolaldehyde (R11037, EC 1.13.11.81). Catalysed by 7,8-dihydroneopterin aldolase/epimerase/oxygenase: folB.
7,8-Dihydroneopterin <=> 7,8-Dihydromonapterin (R11073, EC 5.1.99.8). Catalysed by 7,8-dihydroneopterin aldolase/epimerase/oxygenase: folB.
Dihydrofolate <=> Folate. Dihydrofolate + NAD+ <=> Folate + NADH + H+ (R02235, EC 1.5.1.3). Catalysed by dihydrofolate reductase: V2W31_13650.
Folate => Tetrahydrofolate. Tetrahydrofolate + 2 NAD+ <=> Folate + 2 NADH + 2 H+ (R00937, EC 1.5.1.3). Catalysed by dihydrofolate reductase: V2W31_13650.
Tetrahydrofolate <=> THF-L-glutamate. ATP + Tetrahydrofolate + L-Glutamate <=> ADP + Orthophosphate + THF-L-glutamate (R00942, EC 6.3.2.17). Catalysed by dihydrofolate synthase / folylpolyglutamate synthase: V2W31_16490.
Folate => Tetrahydrofolate. Tetrahydrofolate + 2 NADP+ <=> Folate + 2 NADPH + 2 H+ (R00940, EC 1.5.1.3). Catalysed by dihydrofolate reductase: V2W31_13650.
Dihydrofolate <=> Folate. Dihydrofolate + NADP+ <=> Folate + NADPH + H+ (R02236, EC 1.5.1.3). Catalysed by dihydrofolate reductase: V2W31_13650.
Tetrahydrobiopterin => 4a-Hydroxytetrahydrobiopterin. L-Phenylalanine + Tetrahydrobiopterin + Oxygen <=> L-Tyrosine + 4a-Hydroxytetrahydrobiopterin (R07211, EC 1.14.16.1). Catalysed by phenylalanine-4-hydroxylase: V2W31_10825.
4a-Hydroxytetrahydrobiopterin => Dihydrobiopterin. 4a-Hydroxytetrahydrobiopterin <=> Dihydrobiopterin + H2O (R04734, EC 4.2.1.96). Catalysed by 4a-hydroxytetrahydrobiopterin dehydratase: V2W31_10820.
7,8-Dihydrobiopterin => Tetrahydrobiopterin. Tetrahydrobiopterin + NADP+ <=> 7,8-Dihydrobiopterin + NADPH + H+ (R11765, EC 1.5.1.3). Catalysed by dihydrofolate reductase: V2W31_13650.
4-Amino-4-deoxychorismate => 4-Aminobenzoate. 4-Amino-4-deoxychorismate <=> 4-Aminobenzoate + Pyruvate (R05553, EC 4.1.3.38). Catalysed by 4-amino-4-deoxychorismate lyase: pabC (V2W31_00470).
Chorismate => 4-Amino-4-deoxychorismate. Chorismate + 2 L-Glutamine + H2O <=> 4-Amino-4-deoxychorismate + 2 L-Glutamate + Ammonia (R12939, EC 2.6.1.123). Catalysed by 4-amino-4-deoxychorismate synthase (2-amino-4-deoxychorismate-forming) component II: pabA (V2W31_00465); 4-amino-4-deoxychorismate synthase (2-amino-4-deoxychorismate-forming) component I: pabB (V2W31_00460).
THF-polyglutamate <=> THF-polyglutamate. ATP + THF-polyglutamate(n) + L-Glutamate <=> ADP + Orthophosphate + THF-polyglutamate(n+1) (R04241, EC 6.3.2.17). Catalysed by dihydrofolate synthase / folylpolyglutamate synthase: V2W31_16490.

The pathway described above: Folate biosynthesis - Rossellomorea sp. y25
KEGG pathway ross00790
Class: Metabolism > Metabolism of cofactors and vitamins

Modules complete in this genome:
Tetrahydrofolate biosynthesis, GTP => THF (M00126)
PreQ1 biosynthesis, GTP => 7-Aminomethyl-7-deazaguanine (M00988)
